One subsystem of Gut microbiome atlas model msp_1053, a genome-scale metabolic model of unclassified Clostridiales Family XIII. Incertae Sedis (metagenomic species pangenome msp_1053): 11 reactions.
The model file names no subsystems; reactions are grouped by the subsystem or pathway that their identifiers have in BiGG, VMH, KEGG or MetaCyc, so a group may be only a fragment of its pathway.

- NADPH + NH3 + 2-Oxoglutarate + H+ → H2O + NADP + L-Glutamate in the cytosol. L-Glutamate:NADP+ oxidoreductase (deaminating) (EC 1.4.1.3, 1.4.1.4), no gene assigned.
- ATP + NH3 + L-Glutamate → ADP + Phosphate + L-Glutamine + H+ in the cytosol. L-Glutamate:ammonia ligase (ADP-forming) (EC 6.3.1.2), no gene assigned.
- NADPH + 2-Oxoglutarate + L-Glutamine + H+ → NADP + 2 L-Glutamate in the cytosol. L-Glutamate:NADP+ oxidoreductase (transaminating) (EC 1.4.1.13), no gene assigned.
- 2-Oxoglutarate + L-Aspartate ⇌ L-Glutamate + Oxaloacetate in the cytosol. L-Aspartate:2-oxoglutarate aminotransferase (EC 2.6.1.1), no gene assigned.
- 2-Oxoglutarate + GABA ⇌ L-Glutamate + 4-Oxobutanoate in the cytosol. 4-Aminobutanoate:2-oxoglutarate aminotransferase (EC 2.6.1.19), no gene assigned.
- H2O + L-Glutamine → NH3 + L-Glutamate in the cytosol. L-Glutamine amidohydrolase (EC 3.5.1.2, 3.5.1.38, 6.3.5.5), no gene assigned.
- H2O + ATP + L-Aspartate + L-Glutamine → PPi + AMP + L-Glutamate + L-Asparagine in the cytosol. L-aspartate:L-glutamine amido-ligase (AMP-forming) (EC 6.3.5.4), no gene assigned.
- H2O + L-Asparagine → NH3 + L-Aspartate in the cytosol. L-Asparagine amidohydrolase (EC 3.5.1.1, 3.5.1.38), no gene assigned.
- ATP + NH3 + L-Aspartate → PPi + AMP + L-Asparagine in the cytosol. L-Aspartate:ammonia ligase (AMP-forming) (EC 6.3.1.1), no gene assigned.
- L-Glutamine + D-fructose-6-phosphate → L-Glutamate + D-Glucosamine phosphate in the cytosol. L-Glutamine:D-fructose-6-phosphate aminotransferase (hexose (EC 2.6.1.16), no gene assigned.
- NADH + NH3 + Pyruvate + H+ → H2O + NAD + L-Alanine in the cytosol. L-Alanine:NAD+ oxidoreductase (deaminating) (EC 1.4.1.1), no gene assigned.

Subsystem: Alanine, aspartate and glutamate metabolism